# External stimuli response > pathogen > defense mechanisms > systemic acquired resistance (SAR) > pipecolic acid metabolism > pipecolate oxidase (SOX)

Organism: Magnolia biondii
Source: MapMan bin assignment (PLAZA 5.0)

Genes assigned to this bin (2):
- MBI13_g34048_MAGBIO
- MBI16_g05839_MAGBIO

Identifier: 26.9.3.1.5.4
Parent bin: External stimuli response > pathogen > defense mechanisms > systemic acquired resistance (SAR) > pipecolic acid metabolism
